# Thiamine metabolism - Kaistella haifensis
KEGG pathway khi00730
Organism: Kaistella haifensis (Prokaryotes > Bacteria > Bacteroidota > Kaistella)
Genes are placed on KEGG's reference pathway by orthology. The organism may not use every step.
Class: Metabolism > Metabolism of cofactors and vitamins

[Reactions]
  Thiamin monophosphate => Thiamin diphosphate. ATP + Thiamin monophosphate <=> ADP + Thiamin diphosphate (R00617, EC 2.7.4.16). Catalysed by thiamine-monophosphate kinase: thiL (EG338_02885).
  Thiamin monophosphate => Thiamine. Thiamin monophosphate + H2O <=> Thiamine + Orthophosphate (R02135, EC 3.1.3.100). Catalysed by ribosome biogenesis GTPase / thiamine phosphate phosphatase: rsgA (EG338_09380).
  Thiamine => Thiamin diphosphate. ATP + Thiamine <=> AMP + Thiamin diphosphate (R00619, EC 2.7.6.2). Catalysed by thiamine pyrophosphokinase: EG338_05655.
  Thiamin diphosphate => Thiamin monophosphate. Thiamin diphosphate + H2O <=> Thiamin monophosphate + Orthophosphate (R00615, EC 3.6.1.-). Catalysed by ribosome biogenesis GTPase / thiamine phosphate phosphatase: rsgA.
  Thiamin diphosphate => Thiamin triphosphate. Thiamin diphosphate + ADP <=> Thiamin triphosphate + AMP (R11319, EC 2.7.4.3). Catalysed by adenylate kinase: EG338_08050.
  [Enzyme]-cysteine + L-Cysteine => [Enzyme]-S-sulfanylcysteine. [Enzyme]-cysteine + L-Cysteine <=> [Enzyme]-S-sulfanylcysteine + L-Alanine (R07460, EC 2.8.1.7). Catalysed by cysteine desulfurase: EG338_08140.
